Organism: Hordeum vulgare subsp. vulgare
Source: BarleyCyc enzyme list, placed on PMN pathways by enzyme name (computationally predicted pathway/genome database)

Reaction steps:
1. S-adenosyl-L-methionine + salicylate => methylsalicylate + S-adenosyl-L-homocysteine (EC 2.1.1.274)
   enzyme: salicylate 1-O-methyltransferase, encoded by HORVU.MOREX.r3.3HG0307860, HORVU.MOREX.r3.3HG0315990, HORVU.MOREX.r3.3HG0316060, HORVU.MOREX.r3.3HG0316100, HORVU.MOREX.r3.5HG0536420, HORVU.MOREX.r3.7HG0676000, HORVU.MOREX.r3.1HG0065790, HORVU.MOREX.r3.5HG0474510, HORVU.MOREX.r3.3HG0230810

Genes (9): HORVU.MOREX.r3.3HG0307860, HORVU.MOREX.r3.3HG0315990, HORVU.MOREX.r3.3HG0316060, HORVU.MOREX.r3.3HG0316100, HORVU.MOREX.r3.5HG0536420, HORVU.MOREX.r3.7HG0676000, HORVU.MOREX.r3.1HG0065790, HORVU.MOREX.r3.5HG0474510, HORVU.MOREX.r3.3HG0230810

Pathway name: methylsalicylate biosynthesis

Identifier: PWY18C3-22
Pathway class: Salicylate Biosynthesis
Linked pathways: methylsalicylate -> methylsalicylate degradation -> phenylpropanoid volatiles glycoconjugation (tomato); salicylate -> salicylate biosynthesis II
Expected taxonomic range: Magnoliopsida
Expected taxonomic range: Magnoliopsida
References: PMID 9881368, 24692651, 23955880, 26197563, 16222805, 11960742, 20462477, 23383981, 12921438, 8880210, 17810266, 15283665, 17904410, 17916738, 17916698, 19131332, 21311035, 20070566, 20059742

Summary (from the reference record of this pathway):
The organic volatile methylsalicylate is one of the more than 400 identified volatile organic compounds (VOCs) in plants detected so far [PMID 9881368] which play important roles in defining taste and aroma in fruits such as tomato [PMID 24692651]. But VOCs also represent compounds involved in plant defense through luring predators to plants preyed on by pests [PMID 23955880, 26197563, 16222805] and reproductive biology by attracting pollinators [PMID 11960742, 20462477, 23383981, 12921438]. Although hundreds of VOCs have been found in tomato, methylsalicylate belongs to the few aroma and flavor forming volatile compounds which are above the range of olfactory threshold perceivable by humans. Methylsalicylate is the principal compound (98%) found in essential oil of the perennial plant wintergreen (Gaultheria procumbens) and has been frequently used as food and medicinal additive claimed to have contributed to a drop in cardiovascular mortality in the United States. On the other side, methylsalicylate has also been under investigation because of potential poisoning effects on humans [PMID 8880210]. The catalyzing enzyme, i.e. salicylate 1-O-methyltransferase has been first characterized from Clarkia breweri which is also a member of a new methyltransferase family referred to as SABATH. Salicylate is known as an hormone that is involved in systemic disease resistant in plants, also referred to as systemic acquired resistance (SAR) [PMID 17810266, 15283665, 17904410] but growing evidence points to methylsalicylate as the transmitted signal [PMID 17916738, 17916698, 19131332, 21311035]. However, in order to initiate SAR methylsalicylate must be converted back to salicylate at the target location because in many cases O-methylester of plant hormones have been shown to be ineffective (see methylsalicylate degradation). In tomato, a cDNA encoding a salicylate O-methyltransferase (SAMT1) has been identified, cloned and expressed in E. coli and subsequently subjected to biochemical assays to determine catalytic properties of the enzyme [PMID 20070566]. It could be demonstrated that the SAMT1 encoded protein was very specific for salicylate forming methylsalicylate, hence acting as a salicylate 1-O-methyltransferase. This finding was confirmed by in vivo experiments with sense and antisense transgenic plants either producing significantly more methylsalicylate than control plants or significantly less of the methylsalicylate product [PMID 20070566]. In addition, silencing SAMT1 resulted in a higher infection rate by spider mites (Tetranychus urticae) in tomato because this plant pest became virtually undetectable for their predators. The switching-off of SAMT1 also made tomato plants more prone towards the root fungus Fusarium oxysporum indicating that SAMT1 and its encoded enzyme is able to interfere with direct and indirect plant defense reactions [PMID 20059742].
